Organism: Asparagus officinalis
Source: MapMan bin assignment (PLAZA 5.0)

Genes assigned to this bin (2):
- evm.TU.AsparagusV1_03.3130.V1.1
- evm.TU.AsparagusV1_05.3426.V1.1

MapMan bin: RNA biosynthesis > RNA polymerase II-dependent transcription > transcription co-activation > SAGA complex > DUB histone deubiquitinating module > component UBP22
Identifier: 15.3.4.3.2.2
Parent bin: RNA biosynthesis > RNA polymerase II-dependent transcription > transcription co-activation > SAGA complex > DUB histone deubiquitinating module
